UDP-alpha-D-xylose biosynthesis in Schistocephalus solidus

Class: Nucleotide-sugar biosynthesis. Proteins placed by automatic annotation (unreviewed entries).

Sub-pathway: UDP-alpha-D-xylose from UDP-alpha-D-glucuronate
Step 1 of 1: UDP-glucuronate decarboxylase (EC 4.1.1.35). Genes: SSLN_LOCUS17503 (A0A183TM05)
  UDP-alpha-D-glucuronate + H(+) = UDP-alpha-D-xylose + CO2 [RHEA:23916]
